Lipoate biosynthesis in Methyloceanibacter caenitepidi Gela4

Genome GCF_000828475.1 (Alphaproteobacteria); 2 of 3 orthologous groups present.

- LipA, Lipoate synthase (COG0320; EC 2.8.1.8): GL4_RS10385 (WP_045367255.1, 320 aa)
- LipB, Lipoate-protein ligase B (COG0321; EC 2.3.1.181): GL4_RS10940 (WP_045367467.1, 223 aa)
Not found in this genome: LplA (COG0095)
